# Coenzyme metabolism > thiamine pyrophosphate biosynthesis > thiamine diphosphokinase

Organism: Beta vulgaris
Source: MapMan bin assignment (PLAZA 5.0)

Genes assigned to this bin (1):
- EL10Ac2g03462

Identifier: 7.2.3
Parent bin: Coenzyme metabolism > thiamine pyrophosphate biosynthesis
